Cyanoamino acid metabolism - Nitrosomonas communis
KEGG pathway nco00460
Organism: Nitrosomonas communis (Prokaryotes > Bacteria > Betaproteobacteria > Nitrosomonas)
Derived from the reference map by orthology, which does not show that the pathway is active here.
Class: Metabolism > Metabolism of other amino acids

[Reactions]
L-Asparagine => L-Aspartate. L-Asparagine + H2O <=> L-Aspartate + Ammonia (R00485, EC 3.5.1.1). Catalysed by L-asparaginase / beta-aspartyl-peptidase: AAW31_00555.
Glycine <=> L-Serine. 5,10-Methylenetetrahydrofolate + Glycine + H2O <=> Tetrahydrofolate + L-Serine (R00945, EC 2.1.2.1). Catalysed by glycine hydroxymethyltransferase: glyA (AAW31_16175).
